7,8-dihydroneopterin triphosphate biosynthesis in Gillisia limnaea DSM 15749

Class: Cofactor biosynthesis. Proteins placed by automatic annotation (unreviewed entries).

Sub-pathway: 7,8-dihydroneopterin triphosphate from GTP
Step 1 of 1: GTP cyclohydrolase I (EC 3.5.4.16). Genes: folE (Gilli_3562, H2BWY6), folE (Gilli_1529, H2BY84)
  GTP + H2O = 7,8-dihydroneopterin 3'-triphosphate + formate + H(+) [RHEA:17473]
